Glycosphingolipid biosynthesis - ganglio series - Balaenoptera acutorostrata scammoni (minke whale)
KEGG pathway bacu00604
Organism: Balaenoptera acutorostrata scammoni (minke whale) (Eukaryotes > Animals > Mammals > Artiodactyla)
Projected from a reference pathway through KEGG orthologs, so not all of it need apply to this organism.
Class: Metabolism > Glycan biosynthesis and metabolism

[Glycosphingolipid biosynthesis, ganglio series, LacCer => GT3 (module M00069, complete in this genome)]
Step 1: Lactosylceramide => GM3. CMP-N-acetylneuraminate + Lactosylceramide <=> CMP + GM3 (R05937, EC 2.4.3.9). Catalysed by lactosylceramide alpha-2,3-sialyltransferase (sialyltransferase 9): ST3GAL5 (103002546).
Step 2: GM3 => GD3. CMP-N-acetylneuraminate + GM3 <=> CMP + GD3 (R05940, EC 2.4.3.8). Catalysed by alpha-N-acetylneuraminate alpha-2,8-sialyltransferase (sialyltransferase 8A): ST8SIA1 (103009301).
Step 3: GD3 => GT3. CMP-N-acetylneuraminate + GD3 <=> CMP + GT3 (R05947, EC 2.4.3.8). Catalysed by alpha-N-acetyl-neuraminate alpha-2,8-sialyltransferase (sialyltransferase 8E): ST8SIA5 (103002555); alpha-N-acetylneuraminate alpha-2,8-sialyltransferase (sialyltransferase 8A): ST8SIA1.

[Further reactions]
  Lactosylceramide => GA2. UDP-N-acetyl-D-galactosamine + Lactosylceramide <=> UDP + GA2 (R05938, EC 2.4.1.92). Catalysed by (N-Acetylneuraminyl)-galactosylglucosylceramide N-acetylgalactosaminyltransferase: B4GALNT1 (103016988).
  GA2 => Asialo-GM1. UDP-D-galactose + GA2 <=> UDP + Asialo-GM1 (R05956, EC 2.4.1.62). Catalysed by ganglioside galactosyltransferase: B3GALT4 (103004913).
  Asialo-GM1 => GM1b. CMP-N-acetylneuraminate + Asialo-GM1 <=> CMP + GM1b (R05957, EC 2.4.3.2). Catalysed by beta-galactoside alpha-2,3-sialyltransferase (sialyltransferase 4A): ST3GAL1 (102998657); beta-galactoside alpha-2,3-sialyltransferase (sialyltransferase 4B): ST3GAL2 (102997215).
  GM1b => GD1c. CMP-N-acetylneuraminate + GM1b <=> CMP + GD1c (R05958). Catalysed by alpha-N-acetyl-neuraminate alpha-2,8-sialyltransferase (sialyltransferase 8E): ST8SIA5.
  GM1b => GD1a. CMP-N-acetylneuraminate + GM1b <=> CMP + GD1a (R05959, EC 2.4.3.7). Catalysed by N-acetylgalactosaminide alpha-2,6-sialyltransferase (sialyltransferase 7C): ST6GALNAC3 (103020698); N-acetylgalactosaminide alpha-2,6-sialyltransferase (sialyltransferase 7D): ST6GALNAC4 (103005340); N-acetylgalactosaminide alpha-2,6-sialyltransferase (sialyltransferase 7E): ST6GALNAC5 (103010252); N-acetylgalactosaminide alpha-2,6-sialyltransferase (sialyltransferase 7F): ST6GALNAC6 (103005619).
  GM3 => GM2. UDP-N-acetyl-D-galactosamine + GM3 <=> UDP + GM2 (R05939, EC 2.4.1.92). Catalysed by (N-Acetylneuraminyl)-galactosylglucosylceramide N-acetylgalactosaminyltransferase: B4GALNT1.
  GM2 => GM1. UDP-D-galactose + GM2 <=> UDP + GM1 (R05941, EC 2.4.1.62). Catalysed by ganglioside galactosyltransferase: B3GALT4.
  GM1 => GD1a. CMP-N-acetylneuraminate + GM1 <=> CMP + GD1a (R05942, EC 2.4.3.2). Catalysed by beta-galactoside alpha-2,3-sialyltransferase (sialyltransferase 4A): ST3GAL1; beta-galactoside alpha-2,3-sialyltransferase (sialyltransferase 4B): ST3GAL2.
  GD1a => GT1a. CMP-N-acetylneuraminate + GD1a <=> CMP + GT1a (R05943, EC 2.4.3.-). Catalysed by alpha-N-acetyl-neuraminate alpha-2,8-sialyltransferase (sialyltransferase 8E): ST8SIA5.
  GD1a => GT1aalpha. CMP-N-acetylneuraminate + GD1a <=> CMP + GT1aalpha (R05945). Catalysed by N-acetylgalactosaminide alpha-2,6-sialyltransferase (sialyltransferase 7F): ST6GALNAC6.
  GM1 => GM2. GM1 + H2O <=> GM2 + D-Galactose (R06010, EC 3.2.1.23). Catalysed by beta-galactosidase: GLB1 (103001448).
  GM2 => GM3. GM2 + H2O <=> GM3 + N-Acetyl-D-galactosamine (R06004, EC 3.2.1.52). Catalysed by hexosaminidase: HEXA (102998336), HEXB (103013249).
  GD3 => GD2. UDP-N-acetyl-D-galactosamine + GD3 <=> UDP + GD2 (R05946, EC 2.4.1.92). Catalysed by (N-Acetylneuraminyl)-galactosylglucosylceramide N-acetylgalactosaminyltransferase: B4GALNT1.
  GD2 => GD1b. UDP-D-galactose + GD2 <=> UDP + GD1b (R05948, EC 2.4.1.62). Catalysed by ganglioside galactosyltransferase: B3GALT4.
  GD1b => GT1b. CMP-N-acetylneuraminate + GD1b <=> CMP + GT1b (R05949, EC 2.4.3.2). Catalysed by beta-galactoside alpha-2,3-sialyltransferase (sialyltransferase 4A): ST3GAL1; beta-galactoside alpha-2,3-sialyltransferase (sialyltransferase 4B): ST3GAL2.
  GT1b => GQ1b. CMP-N-acetylneuraminate + GT1b <=> CMP + GQ1b (R05950, EC 2.4.99.-). Catalysed by alpha-N-acetyl-neuraminate alpha-2,8-sialyltransferase (sialyltransferase 8E): ST8SIA5.
  GT1b => GQ1balpha. CMP-N-acetylneuraminate + GT1b <=> CMP + GQ1balpha (R05951). Catalysed by N-acetylgalactosaminide alpha-2,6-sialyltransferase (sialyltransferase 7F): ST6GALNAC6.
  GT3 => GT2. UDP-N-acetyl-D-galactosamine + GT3 <=> UDP + GT2 (R05952, EC 2.4.1.92). Catalysed by (N-Acetylneuraminyl)-galactosylglucosylceramide N-acetylgalactosaminyltransferase: B4GALNT1.
  GT2 => GT1c. UDP-D-galactose + GT2 <=> UDP + GT1c (R05953, EC 2.4.1.62). Catalysed by ganglioside galactosyltransferase: B3GALT4.

[Other genes on the map]
  SLC33A1 (103009145): solute carrier family 33 member 1 [K03372; EC 2.3.1.-]

[Modules complete in this genome]
  Glycosphingolipid biosynthesis, ganglio series, LacCer => GT3 (M00069)
